Pathway: Lipoic acid metabolism - Halanaeroarchaeum sp. HSR-CO
KEGG pathway hahs00785
Organism: Halanaeroarchaeum sp. HSR-CO (Prokaryotes > Archaea > Methanobacteriota > Halanaeroarchaeum)
Projected from a reference pathway through KEGG orthologs, so not all of it need apply to this organism.
Class: Metabolism > Metabolism of cofactors and vitamins

[Pyruvate oxidation, pyruvate => acetyl-CoA (module M00307, complete in this genome)]
(1) Pyruvate + Thiamin diphosphate => 2-(alpha-Hydroxyethyl)thiamine diphosphate. Pyruvate + Thiamin diphosphate <=> 2-(alpha-Hydroxyethyl)thiamine diphosphate + CO2 (R00014, EC 1.2.4.1). Catalysed by pyruvate dehydrogenase E1 component subunit alpha: acoA3 (HSRCO_2574), acoA4 (HSRCO_2688); pyruvate dehydrogenase E1 component subunit beta: acoB3 (HSRCO_2689).
(2) 2-(alpha-Hydroxyethyl)thiamine diphosphate + Enzyme N6-(lipoyl)lysine <=> [Dihydrolipoyllysine-residue acetyltransferase] S-acetyldihydrolipoyllysine + Thiamin diphosphate (R03270, EC 1.2.4.1). Catalysed by pyruvate dehydrogenase E1 component subunit alpha: acoA3, acoA4; pyruvate dehydrogenase E1 component subunit beta: acoB3.
(3) [Dihydrolipoyllysine-residue acetyltransferase] S-acetyldihydrolipoyllysine => Acetyl-CoA + Enzyme N6-(dihydrolipoyl)lysine. Acetyl-CoA + Enzyme N6-(dihydrolipoyl)lysine <=> CoA + [Dihydrolipoyllysine-residue acetyltransferase] S-acetyldihydrolipoyllysine (R02569, EC 2.3.1.12). Catalysed by pyruvate dehydrogenase E2 component (dihydrolipoyllysine-residue acetyltransferase): aceF2 (HSRCO_0806), aceF3 (HSRCO_2690).
Alternative to steps 1-3: Pyruvate => Acetyl-CoA. Pyruvate + CoA + NAD+ <=> Acetyl-CoA + CO2 + NADH + H+ (R00209, EC 1.2.1.104). Catalysed by pyruvate dehydrogenase E1 component subunit alpha: acoA3, acoA4; pyruvate dehydrogenase E1 component subunit beta: acoB3; dihydrolipoyl dehydrogenase: lpd3 (HSRCO_2691); pyruvate dehydrogenase E2 component (dihydrolipoyllysine-residue acetyltransferase): aceF2, aceF3. Alternatively: 2 Reduced ferredoxin + Acetyl-CoA + CO2 + 2 H+ <=> 2 Oxidized ferredoxin + Pyruvate + CoA (R01196, EC 1.2.7.1). Catalysed by pyruvate ferredoxin oxidoreductase alpha subunit: porA3 (HSRCO_0828), porA5 (HSRCO_1975); pyruvate ferredoxin oxidoreductase beta subunit: porB2 (HSRCO_0564), porB3 (HSRCO_0827), porB5 (HSRCO_1974); pyruvate ferredoxin oxidoreductase delta subunit: porD (HSRCO_0561), porD2 (HSRCO_0829); pyruvate ferredoxin oxidoreductase gamma subunit: porG2 (HSRCO_0830); 2-oxoisovalerate/pyruvate ferredoxin oxidoreductase gamma subunit: porG (HSRCO_0562).
(4) Enzyme N6-(dihydrolipoyl)lysine <=> Enzyme N6-(lipoyl)lysine. Enzyme N6-(dihydrolipoyl)lysine + NAD+ <=> Enzyme N6-(lipoyl)lysine + NADH + H+ (R07618, EC 1.8.1.4). Catalysed by dihydrolipoyl dehydrogenase: lpd3.

[Glycine cleavage system (module M00621, complete in this genome)]
(1) Glycine + Lipoylprotein <=> [Protein]-S8-aminomethyldihydrolipoyllysine + CO2 (R03425, EC 1.4.4.2). Catalysed by glycine cleavage system P protein (glycine dehydrogenase) subunit 1: gcvP2 (HSRCO_2294); glycine cleavage system P protein (glycine dehydrogenase) subunit 2: gcvP (HSRCO_2293).
(2) [Protein]-S8-aminomethyldihydrolipoyllysine + Tetrahydrofolate <=> Dihydrolipoylprotein + 5,10-Methylenetetrahydrofolate + Ammonia (R04125, EC 2.1.2.10). Catalysed by glycine cleavage system T protein (aminomethyltransferase): gcvT (HSRCO_2296).
(3) Dihydrolipoylprotein <=> Lipoylprotein. Dihydrolipoylprotein + NAD+ <=> Lipoylprotein + NADH + H+ (R03815, EC 1.8.1.4). Catalysed by dihydrolipoyl dehydrogenase: lpd3.
(4) From the substrate of step 2: Glycine + Tetrahydrofolate => Ammonia + 5,10-Methylenetetrahydrofolate. Glycine + Tetrahydrofolate + NAD+ <=> 5,10-Methylenetetrahydrofolate + Ammonia + CO2 + NADH + H+ (R01221, EC 1.4.1.27). Catalysed by glycine cleavage system P protein (glycine dehydrogenase) subunit 1: gcvP2; glycine cleavage system P protein (glycine dehydrogenase) subunit 2: gcvP; dihydrolipoyl dehydrogenase: lpd3; glycine cleavage system T protein (aminomethyltransferase): gcvT; glycine cleavage system H protein: gcvH (HSRCO_2295).

[Lipoic acid biosynthesis, plants and bacteria, octanoyl-ACP => dihydrolipoyl-E2/H (module M00881, partly present)]
(1) Octanoyl-[acp] => [Lipoyl-carrier protein E2]-N6-octanoyl-L-lysine. Reaction R12427. No gene is listed for this step.
(2) [Lipoyl-carrier protein E2]-N6-octanoyl-L-lysine => Enzyme N6-(dihydrolipoyl)lysine. [Lipoyl-carrier protein E2]-N6-octanoyl-L-lysine + [Fe-S] cluster scaffold protein carrying a [4Fe-4S]2+ cluster + 2 S-Adenosyl-L-methionine + 2 Reduced [2Fe-2S] ferredoxin + 8 H+ <=> Enzyme N6-(dihydrolipoyl)lysine + [Fe-S] cluster scaffold protein + 2 Hydrogen sulfide + 4 Fe2+ + 2 L-Methionine + 2 5'-Deoxyadenosine + 2 Oxidized [2Fe-2S] ferredoxin (R12423, EC 2.8.1.8). Catalysed by lipoyl synthase: lipA (HSRCO_2687).
(3) From the substrate of step 1: Octanoyl-[acp] => [Glycine cleavage system H]-N6-octanoyl-L-lysine. Reaction R12428. No gene is listed for this step.
(4) [Glycine cleavage system H]-N6-octanoyl-L-lysine => Dihydrolipoylprotein. [Glycine cleavage system H]-N6-octanoyl-L-lysine + [Fe-S] cluster scaffold protein carrying a [4Fe-4S]2+ cluster + 2 S-Adenosyl-L-methionine + 2 Reduced [2Fe-2S] ferredoxin + 8 H+ <=> Dihydrolipoylprotein + [Fe-S] cluster scaffold protein + 2 Hydrogen sulfide + 4 Fe2+ + 2 L-Methionine + 2 5'-Deoxyadenosine + 2 Oxidized [2Fe-2S] ferredoxin (R12424, EC 2.8.1.8). Catalysed by lipoyl synthase: lipA.

[Further reactions]
Dihydrolipoylprotein => Enzyme N6-(dihydrolipoyl)lysine. Dihydrolipoylprotein + Lipoyl-carrier protein E2 <=> Glycine cleavage system H + Enzyme N6-(dihydrolipoyl)lysine (R12432, EC 2.3.1.204). Catalysed by lipoyl-[GcvH]:protein N-lipoyltransferase: lplA (HSRCO_0407).
(R)-Lipoate => Lipoyl-AMP. ATP + (R)-Lipoate <=> Diphosphate + Lipoyl-AMP (R07770, EC 6.3.1.20). Catalysed by lipoate---protein ligase: lplA2 (HSRCO_0865).
Octanoic acid => [Lipoyl-carrier protein E2]-N6-octanoyl-L-lysine. ATP + Octanoic acid + Lipoyl-carrier protein E2 <=> [Lipoyl-carrier protein E2]-N6-octanoyl-L-lysine + AMP + Diphosphate (R12429, EC 6.3.1.20). Catalysed by lipoate---protein ligase: lplA2.
(R)-Lipoate => Lipoylprotein. ATP + (R)-Lipoate + Glycine cleavage system H <=> Lipoylprotein + AMP + Diphosphate (R12433, EC 6.3.1.20). Catalysed by lipoate---protein ligase: lplA2.
Dihydrolipoate => Dihydrolipoyl-AMP. ATP + Dihydrolipoate <=> Dihydrolipoyl-AMP + Diphosphate (R12434). Catalysed by lipoate---protein ligase: lplA2.
(R)-Lipoate => Enzyme N6-(lipoyl)lysine. ATP + (R)-Lipoate + Lipoyl-carrier protein E2 <=> Enzyme N6-(lipoyl)lysine + AMP + Diphosphate (R12449, EC 6.3.1.20). Catalysed by lipoate---protein ligase: lplA2.

[Compounds on the reference map, across all species]
CO2; Ammonia; Pyruvate; Acetyl-CoA; 2-Oxoglutarate; Glycine; Thiamin diphosphate; Succinyl-CoA; Tetrahydrofolate; 3-Methyl-2-oxobutanoic acid; 5,10-Methylenetetrahydrofolate; 4-Methyl-2-oxopentanoate; 2-Oxoadipate; Glutaryl-CoA; 2-Methylpropanoyl-CoA; (S)-3-Methyl-2-oxopentanoic acid; [Protein]-S8-aminomethyldihydrolipoyllysine; Octanoyl-CoA; Lipoylprotein; Dihydrolipoate; 3-Methylbutanoyl-CoA; Dihydrolipoylprotein; 2-(alpha-Hydroxyethyl)thiamine diphosphate; 3-Carboxy-1-hydroxypropyl-ThPP; Octanoyl-[acp]; [Dihydrolipoyllysine-residue succinyltransferase] S-glutaryldihydrolipoyllysine; Octanoic acid; Enzyme N6-(lipoyl)lysine; Enzyme N6-(dihydrolipoyl)lysine; 3-Methyl-1-hydroxybutyl-ThPP; [Dihydrolipoyllysine-residue (2-methylpropanoyl)transferase] S-(3-methylbutanoyl)dihydrolipoyllysine; 2-Methyl-1-hydroxypropyl-ThPP; [Dihydrolipoyllysine-residue (2-methylpropanoyl)transferase] S-(2-methylpropanoyl)dihydrolipoyllysine; 2-Methyl-1-hydroxybutyl-ThPP; [Dihydrolipoyllysine-residue (2-methylpropanoyl)transferase] S-(2-methylbutanoyl)dihydrolipoyllysine; (S)-2-Methylbutanoyl-CoA; Lipoyl-AMP; (R)-Lipoate; [Dihydrolipoyllysine-residue succinyltransferase] S-succinyldihydrolipoyllysine; [Dihydrolipoyllysine-residue acetyltransferase] S-acetyldihydrolipoyllysine; [Glycine cleavage system H]-N6-octanoyl-L-lysine; [Lipoyl-carrier protein E2]-N6-octanoyl-L-lysine; Dihydrolipoyl-AMP; 4-Carboxy-1-hydroxybutyryl-ThPP

[Modules complete in this genome]
Glycine cleavage system (M00621)
Pyruvate oxidation, pyruvate => acetyl-CoA (M00307)

[Related pathways]
Citrate cycle (TCA cycle); Fatty acid biosynthesis; Glycine, serine and threonine metabolism; Valine, leucine and isoleucine degradation; Lysine degradation; Pyruvate metabolism
